A KEGG organism pathway
Organism: Halobacterium litoreum (Prokaryotes > Archaea > Methanobacteriota > Halobacterium)
The steps and any description are KEGG's general ones. This genome's genes are matched to them by orthology.

[Reactions]
* 7-Methyl-3-oxo-6-octenoyl-CoA => 5-Methylhex-4-enoyl-CoA. 7-Methyl-3-oxo-6-octenoyl-CoA + CoA <=> 5-Methylhex-4-enoyl-CoA + Acetyl-CoA (R08091, EC 2.3.1.16). Catalysed by acetyl-CoA acyltransferase: LT972_01155.
* 5-Methyl-3-oxo-4-hexenoyl-CoA => 3-Methylcrotonyl-CoA. 5-Methyl-3-oxo-4-hexenoyl-CoA + CoA <=> 3-Methylcrotonyl-CoA + Acetyl-CoA (R08095, EC 2.3.1.16). Catalysed by acetyl-CoA acyltransferase: LT972_01155.

This pathway is Pinene, camphor and geraniol degradation - Halobacterium litoreum.
KEGG pathway hlu00907
Class: Metabolism > Metabolism of terpenoids and polyketides
